Phospholipid metabolism in Candidatus Nanopelagicus hibericus

Class: Lipid metabolism. Proteins placed by automatic annotation (unreviewed entries).

Other members. Genes: B1s21160_03260 (A0A249K977), B1s21160_04195 (A0A249K9Q8)
